KBase model GCF_000014005.1, a genome-scale metabolic model of Candidatus Koribacter versatilis Ellin345: subsystems with one or two reactions
The model file names no subsystems; reactions are grouped by the subsystem or pathway that their identifiers have in BiGG, VMH, KEGG or MetaCyc, so a group may be only a fragment of its pathway.

Biosynthesis of siderophore group nonribosomal peptides
- H2O + Isochorismate → Pyruvate + 2,3-Dihydroxy-2,3-dihydrobenzoate in the cytosol. Isochorismate pyruvate-hydrolase (EC 3.3.2.1), encoded by ACID345_RS06040 and ACID345_RS03430 and ACID345_RS24735.

Cysteine Metabolism
- H2O + ATP + GTP + Sulfate ⇌ Phosphate + PPi + GDP + H+ + APS in the cytosol. Sulfate adenyltransferase, encoded by ACID345_RS04270 and ACID345_RS04275.
- H2S2O3 + O-Acetyl-L-serine + trdrd → Acetate + H+ + Sulfite + L-Cysteine + trdox in the cytosol. O3-acetyl-L-serine:thiosulfate 2-amino-2-carboxyethyltransferase (reducing, L-cysteine-forming) (EC 2.5.1.47, 2.5.1.49), encoded by ACID345_RS10785.

glycerol-3-phosphate to cytochrome bo oxidase electron transfer
- Glycerol-3-phosphate + Ubiquinone-8 → Glycerone-phosphate + Ubiquinol-8 in the cytosol. sn-glycerol 3-phosphate:ubiquinone-8 oxidoreductase (EC 1.1.5.3, 1.1.99.5), encoded by ACID345_RS17115 and ACID345_RS19120.
- Glycerol-3-phosphate + 2-Demethylmenaquinone 8 → Glycerone-phosphate + 2-Demethylmenaquinol 8 in the cytosol. anaerobic glycerol-3-phosphate dehydrogenase (EC 1.1.5.3, 1.1.99.5), encoded by ACID345_RS17115 and ACID345_RS19120.

Alternate Carbon Metabolism
- H2O + LACT ⇌ D-Glucose + Galactose in the cytosol. Lactose galactohydrolase (EC 3.2.1.108, 3.2.1.23), encoded by ACID345_RS23340 and ACID345_RS06995 and ACID345_RS02955 and ACID345_RS04635.
- Maltose + Maltohexaose ⇌ D-Glucose + Maltoheptaose in the cytosol. Amylomaltase (maltohexaose) (EC 2.4.1.25), encoded by ACID345_RS14250 and ACID345_RS07650.

superpathway of (Kdo)2-lipid A biosynthesis
- D-Arabinose5-phosphate ⇌ D-Ribulose5-phosphate in the cytosol. D-arabinose-5-phosphate aldose-ketose-isomerase (EC 5.3.1.13), encoded by ACID345_RS05430.

(aminomethyl)phosphonate degradation
- H2O + PPi → 2 Phosphate + H+ in the cytosol. diphosphate phosphohydrolase (EC 3.6.1.1), encoded by ACID345_RS20585.

Methionine Metabolism
- L-Serine + Homocysteine ⇌ H2O + Cystathionine in the cytosol. L-Serine hydro-lyase (adding homocysteine) (EC 4.2.1.22), encoded by ACID345_RS12890.

Lipid A-core biosynthesis (E. coli K-12)
- 3 H+ + kdo2-lipid a + ADP-L-glycero-D-manno-heptose ⇌ ADP + heptosyl-kdo2-lipidA in the cytosol. heptosyltransferase I (LPS core synthesis) (EC 2.4.-.-), encoded by ACID345_RS24580.
- ADP-L-glycero-D-manno-heptose + heptosyl-kdo2-lipidA → ADP + heptosyl-heptosyl-kdo2-lipidA in the cytosol. heptosyltransferase II (LPS core synthesis) (EC 2.-.-.-), no gene assigned.

Amino acids and related molecules
- H2O + D-O-Phosphoserine → Phosphate + D-Serine in the cytosol. D-O-Phosphoserine phosphohydrolase (EC 3.1.3.3), encoded by ACID345_RS12440.

Transport, Vacuolar
- H2O [cytosol] → H2O [extracellular space]. H2Ot5, no gene assigned.
- L-Lysine [cytosol] + H+ [extracellular space] ⇌ L-Lysine [extracellular space] + H+ [cytosol]. L-lysine transport out via proton antiport reversible, encoded by ACID345_RS20025.

Purine and Pyrimidine Biosynthesis
- S-Dihydroorotate + Menaquinone 8 → Orotate + Menaquinol 8 in the cytosol. dihydroorotic acid (menaquinone-8) (EC 1.3.3.1), encoded by ACID345_RS01975.

Fatty Acid Degradation
- NAD + (S)-3-Hydroxybutyryl-CoA ⇌ NADH + H+ + Acetoacetyl-CoA in the cytosol. (S)-3-Hydroxybutanoyl-CoA:NAD+ oxidoreductase (EC 1.1.1.211, 1.1.1.35), encoded by ACID345_RS06235 and ACID345_RS12730 and ACID345_RS14235.
- 2 Acetyl-CoA ⇌ CoA + Acetoacetyl-CoA in the cytosol. Acetyl-CoA:acetyl-CoA C-acetyltransferase (EC 2.3.1.9), encoded by (ACID345_RS12735 and ACID345_RS16730) or (ACID345_RS12735 and ACID345_RS16730).

Transport, extracellular
- Ca2+ [cytosol] + H+ [extracellular space] ⇌ Ca2+ [extracellular space] + H+ [cytosol]. calcium transport in/out via proton antiporter (EC 2.A.19.-.-), encoded by ACID345_RS23090.
- H+ [extracellular space] + L-Lactate [extracellular space] ⇌ H+ [cytosol] + L-Lactate [cytosol]. L-lactate reversible transport via proton symport, encoded by ACID345_RS08855.

Naphthalene degradation
- Succinyl-CoA + Naphthyl-2-methyl-succinic acid ⇌ Succinate + Naphthyl-2-methyl-succinyl-CoA in the cytosol. rxn04713 (EC 2.8.3.-), encoded by ACID345_RS05985.

poly(ribitol phosphate) wall teichoic acid biosynthesis I (B. subtilis)
- UDP-N-acetyl-D-mannosamine + Undecaprenyl diphospho N-acetyl-glucosamine ⇌ UDP + N-Acetyl-beta-D-mannosaminyl-1,4-N-acetyl-D- glucosaminyldiphosphoundecaprenol in the cytosol. UDP-N-acetyl-D-mannosamine:N-acetyl-beta-D-glucosaminyldiphosphoundecaprenol beta-1,4-N-acetylmannosaminyltransferase (EC 2.4.1.187), encoded by ACID345_RS04600.

Cyanoamino acid metabolism
- L-Glutamate + L-3-Cyanoalanine ⇌ H2O + gamma-Glutamyl-beta-cyanoalanine in the cytosol. (5-Glutamyl)-peptide:amino-acid 5-glutamyltransferase (EC 2.3.2.2), encoded by ACID345_RS07540 and ACID345_RS15875 and ACID345_RS23915.

glycerol degradation I
- Glycerol [cytosol] ⇌ Glycerol [extracellular space]. glycerol transport in/out via diffusion reversible, encoded by ACID345_RS15400.

catechol degradation to beta-ketoadipate
- Muconolactone ⇌ H+ + cis,cis-Muconate in the cytosol. 2,5-Dihydro-5-oxofuran-2-acetate lyase (decyclizing) (EC 5.5.1.1), encoded by ACID345_RS03305.

Teichoic acid biosynthesis
- Isopentenyldiphosphate + all-trans-Hexaprenyl diphosphate → PPi + H+ + all-trans-Heptaprenyl diphosphate in the cytosol. trans-hexaprenyltranstransferase (EC 2.5.1.-, 2.5.1.30), encoded by ACID345_RS10425.

Carbon fixation in photosynthetic organisms
- Sedoheptulose 1,7-bisphosphate ⇌ Glycerone-phosphate + D-Erythrose4-phosphate in the cytosol. Sedoheptulose 1,7-bisphosphate D-glyceraldehyde-3-phosphate-lyase (EC 4.1.2.-, 4.1.2.13), encoded by ACID345_RS08280.
- D-fructose-6-phosphate + Glyceraldehyde3-phosphate ⇌ D-Xylulose5-phosphate + D-Erythrose4-phosphate in the cytosol. D-Fructose 6-phosphate:D-glyceraldehyde-3-phosphate glycolaldehyde transferase (EC 2.2.1.1), encoded by ACID345_RS14485 or ACID345_RS11525.

Peptidoglycan Metabolism
- ATP + NH3 + Undecaprenyl-diphospho-N-acetylmuramoyl-(N-acetylglucosamine)-L-alanyl-D-glutamyl-L-lysyl-D-alanyl-D-alanine → ADP + Phosphate + H+ + Undecaprenyl-diphospho-N-acetylmuramoyl-(N-acetylglucosamine)-L-alanyl-D-glutaminyl-L-lysyl-D-alanyl-D-alanine in the cytosol. Undecaprenyl-diphospho-N-acetylmuramoyl-(N-acetylglucosamine)- (EC 6.3.1.2), encoded by ACID345_RS16215 and ACID345_RS00850.

Aminobenzoate degradation
- H2O + Benzamide → NH3 + Benzoate in the cytosol. Acylamide aminohydrolase (EC 3.5.1.4), encoded by ACID345_RS09975.
- H2O + 4-Nitrophenyl phosphate → Phosphate + PNP in the cytosol. 4-Nitrophenyl phosphate phosphohydrolase (EC 3.1.3.1, 3.1.3.2, 3.1.3.41), encoded by ACID345_RS01980.

superoxide radicals degradation
- 2 H+ + 2 O2- → O2 + H2O2 in the cytosol. Superoxide:superoxide oxidoreductase (EC 1.15.1.1), encoded by ACID345_RS19115.

superpathway of chorismate metabolism
- H2O + GTP → Formate + H+ + 7,8-Dihydroneopterin 3'-triphosphate in the cytosol. GTP 7,8-8,9-dihydrolase (EC 3.5.4.16), encoded by ACID345_RS11375.
- 1-4-Dihydroxy-2-naphthoate + Farnesylfarnesylgeraniol → CO2 + PPi + 2-Demethylmenaquinol 8 in the cytosol. 1,4-dihydroxy-2-naphthoate octaprenyltransferase (EC 2.5.1.74), no gene assigned.

Lysine degradation
- 2-Oxo-6-aminocaproate → H2O + H+ + delta1-Piperideine-2-carboxylate in the cytosol. 6-Amino-2-oxohexanoate cyclation, no gene assigned.
- NADH + H+ + Crotonyl-CoA → NAD + Butyryl-CoA in the cytosol. Butanoyl-CoA:(acceptor) 2,3-oxidoreductase (EC 1.3.1.44, 1.3.8.1), encoded by ACID345_RS05800 and ACID345_RS02355 and ACID345_RS12215 and ACID345_RS12740.

Butanoate metabolism
- Acetate + Butyryl-CoA ⇌ Acetyl-CoA + Butyrate in the cytosol. Butanoyl-CoA:acetate CoA-transferase (EC 2.8.3.8), encoded by ACID345_RS05985.
- ATP + CoA + Acetoacetate → PPi + AMP + H+ + Acetoacetyl-CoA in the cytosol. Acetoacetate:CoA ligase (AMP-forming) (EC 6.2.1.16), encoded by ACID345_RS14735 and ACID345_RS21035 and ACID345_RS03775 and ACID345_RS03420 and ACID345_RS25225 and ACID345_RS10710 and ACID345_RS15310.

Citric Acid Cycle
- Fumarate + Menaquinol 8 ⇌ Succinate + Menaquinone 8 in the cytosol. fumarate reductase (EC 1.3.99.1), encoded by (ACID345_RS13250 and ACID345_RS07125) or ACID345_RS13245 or (ACID345_RS13250 and ACID345_RS07130 and ACID345_RS13255 and ACID345_RS07125).
- Fumarate + 2-Demethylmenaquinol 8 ⇌ Succinate + 2-Demethylmenaquinone 8 in the cytosol. fumarate reductase (EC 1.3.99.1), encoded by (ACID345_RS13250 and ACID345_RS07125) or ACID345_RS13245 or (ACID345_RS13250 and ACID345_RS07125 and ACID345_RS07130 and ACID345_RS13255).

Oxidoreduction of electron transfer metabolites
- NADH [cytosol] + 4.5 H+ [cytosol] + Ubiquinone-8 [cytosol] ⇌ NAD [cytosol] + 3.5 H+ [extracellular space] + Ubiquinol-8 [cytosol]. NADH dehydrogenase (ubiquinone-8 & 3.5 protons) (EC 1.6.5.3), encoded by ACID345_RS06770 and ACID345_RS06715 and ACID345_RS06630 and ACID345_RS06735 and ACID345_RS06640 and ACID345_RS06755 and ACID345_RS06760 and ACID345_RS06645 and ACID345_RS25195 and ACID345_RS09450 and ACID345_RS25190 and ACID345_RS06750 and ACID345_RS06665 and ACID345_RS11605 and ACID345_RS06725 and ACID345_RS06660 and ACID345_RS06740 and ACID345_RS06730 and ACID345_RS06620 and ACID345_RS06710 and ACID345_RS06655 and ACID345_RS06765 and ACID345_RS17340 and ACID345_RS06650 and ACID345_RS06720.

rubber biosynthesis
- Isopentenyldiphosphate + Farnesyldiphosphate → PPi + H+ + trans,trans,cis-Geranylgeranyl diphosphate in the cytosol. Farnesyl diphosphate:Isopentenyl diphosphate farnesyl cistransferase (EC 2.5.1.-), encoded by ACID345_RS07295 and ACID345_RS16185.

Glutathione metabolism
- H2O + GSH ⇌ L-Glutamate + Cys-Gly in the cytosol. glutathione gamma-glutamylaminopeptidase (EC 2.3.2.2, 3.4.19.13), encoded by ACID345_RS07540 and ACID345_RS15875 and ACID345_RS23915.
- H2O + Cys-Gly ⇌ Glycine + L-Cysteine in the cytosol. L-cysteinylglycine dipeptidase (EC 3.4.11.1, 3.4.11.2, 3.4.11.23), encoded by (ACID345_RS06830 and ACID345_RS06425) or ACID345_RS10820 or (ACID345_RS21870 and ACID345_RS16985) or ACID345_RS05385 or ACID345_RS07740 or ACID345_RS02810 or ACID345_RS02810.

heterolactic fermentation
- NAD + 6-Phospho-D-gluconate ⇌ NADH + CO2 + D-Ribulose5-phosphate in the cytosol. rxn11040 (EC 1.1.1.343, 1.1.1.44), encoded by ACID345_RS14500.

ATP biosynthesis
- ADP [cytosol] + Phosphate [cytosol] + 4 H+ [extracellular space] ⇌ H2O [cytosol] + ATP [cytosol] + 3 H+ [cytosol]. F(1)-ATPase (EC 3.6.3.14, 7.1.2.2), encoded by ACID345_RS22515 and ACID345_RS22510 and ACID345_RS22530 and ACID345_RS22520 and ACID345_RS22525.

adenosylcobalamin biosynthesis II (aerobic)
- S-Adenosyl-L-methionine + UroporphyrinogenIII ⇌ S-Adenosyl-homocysteine + H+ + Precorrin 1 in the cytosol. S-adenosyl-L-methionine:uroporphyrinogen-III C-methyltransferase (EC 2.1.1.107), encoded by ACID345_RS12245.
- S-Adenosyl-L-methionine + Precorrin 1 ⇌ S-Adenosyl-homocysteine + Precorrin 2 in the cytosol. S-adenosyl-L-methionine:precorrin-1 C-methyltransferase (EC 2.1.1.107), encoded by ACID345_RS12245.

D-Alanine metabolism
- L-Alanine ⇌ D-Alanine in the cytosol. alanine racemase (EC 5.1.1.1), encoded by ACID345_RS21935.
- ATP + 2 D-Alanine → ADP + Phosphate + H+ + Ala-Ala in the cytosol. D-AlanineD-Alanine ligase (ADP-forming) (EC 6.3.2.4), no gene assigned.

Tyrosine metabolism
- H+ + L-Tyrosine → CO2 + Tyramine in the cytosol. L-tyrosine carboxy-lyase (tyramine-forming) (EC 4.1.1.25, 4.1.1.28), encoded by ACID345_RS11120 and ACID345_RS06595 and ACID345_RS04800.
- H+ + 5-Carboxy-2-oxohept-3-enedioate → CO2 + 2-Hydroxyhepta-2,4-dienedioate in the cytosol. 5-Oxopent-3-ene-1,2,5-tricarboxylate carboxy-lyase (EC 4.1.1.68), encoded by ACID345_RS15235.

Synthesis and degradation of ketone bodies
- HMG-CoA ⇌ Acetyl-CoA + Acetoacetate in the cytosol. (S)-3-hydroxy-3-methylglutaryl-CoA acetoacetate-lyase (acetyl-CoA-forming) (EC 4.1.3.4), encoded by ACID345_RS07355.
- Succinyl-CoA + Acetoacetate ⇌ Succinate + Acetoacetyl-CoA in the cytosol. succinyl-CoA:acetoacetate CoA-transferase (EC 2.8.3.5), encoded by ACID345_RS05990.

ophiobolin F biosynthesis
- Isopentenyldiphosphate + Geranylgeranyl diphosphate → PPi + H+ + pendp in the cytosol. geranylgeranyl-diphosphate:isopentenyl-diphosphate transtransferase (EC 2.5.1.81), encoded by ACID345_RS10425.

aerobic respiration I (cytochrome c)
- Succinate + Ubiquinone-8 ⇌ Fumarate + Ubiquinol-8 in the cytosol. fumarate reductase complex (i.e. FRD, involved in anaerobic respiration, repressed in aerobic respiration) (EC 1.3.5.1, 1.3.99.1), encoded by (ACID345_RS13250 and ACID345_RS07125) or ACID345_RS13245 or (ACID345_RS13250 and ACID345_RS07125 and ACID345_RS07130 and ACID345_RS13255).

Quinone Biosynthesis
- Isopentenyldiphosphate + pendp → PPi + H+ + all-trans-Hexaprenyl diphosphate in the cytosol. PPTT (EC 2.5.1.-, 2.5.1.33), encoded by ACID345_RS10425.

Selenocompound metabolism
- H2O + ATP + Selenide ⇌ Phosphate + AMP + 2 H+ + Selenophosphate in the cytosol. ATP:selenide, water phosphotransferase (EC 2.7.9.3), encoded by ACID345_RS00515.

pyruvate to cytochrome bo oxidase electron transfer
- H2O + Pyruvate + Ubiquinone-8 → CO2 + Acetate + Ubiquinol-8 in the cytosol. pyruvic (cytochrome b1) dehydrogenase (EC 1.2.2.2, 1.2.5.1), encoded by ACID345_RS11075.

long-chain fatty acid activation
- ATP + CoA + ocdca → PPi + AMP + H+ + strcoa in the cytosol. acyl-coenzyme A ligase (EC 6.2.1.3), encoded by ACID345_RS14735 and ACID345_RS21035 and ACID345_RS03775 and ACID345_RS03420 and ACID345_RS25225 and ACID345_RS10710 and ACID345_RS15310.
- ATP + CoA + Myristic acid → PPi + AMP + H+ + Myristoyl-CoA in the cytosol. acyl-coenzyme A ligase (EC 6.2.1.3), encoded by ACID345_RS14735 and ACID345_RS21035 and ACID345_RS03775 and ACID345_RS03420 and ACID345_RS25225 and ACID345_RS10710 and ACID345_RS15310.

Methionine and cysteine metabolism
- Succinate + H+ + Cystathionine ⇌ L-Cysteine + O-Succinyl-L-homoserine in the cytosol. O-Succinyl-L-homoserine succinate-lyase (adding cysteine) (EC 2.5.1.48), encoded by ACID345_RS09810 and ACID345_RS12885 and ACID345_RS10180.

Valine, leucine, and isoleucine metabolism
- NAD + 3-Hydroxyisobutyrate ⇌ NADH + H+ + 3-Oxo-2-methylpropanoate in the cytosol. 3-Hydroxy-2-methylpropanoate:NAD+ oxidoreductase (EC 1.1.1.31), encoded by ACID345_RS06235 and ACID345_RS12730 and ACID345_RS14235.
- NAD + 2-Isopropylmalate → NADH + CO2 + 4MOP in the cytosol. 3-isopropylmalate dehydrogenase, no gene assigned.

Central Metabolism
- CO2 + H+ + Succinyl-CoA + Reducedferredoxin ⇌ CoA + 2-Oxoglutarate + Oxidizedferredoxin in the cytosol. 2-oxoglutarate synthase (rev) (EC 1.2.7.3), encoded by (ACID345_RS09275 and ACID345_RS04890 and ACID345_RS03055) or ACID345_RS09265 or (ACID345_RS09270 and ACID345_RS03060 and ACID345_RS04895) or ACID345_RS09280.

Carbon fixation pathways in prokaryotes
- Fumarate + FADH2 → FAD + Succinate + H+ in the cytosol. Succinate:(acceptor) oxidoreductase (EC 1.3.99.1), encoded by ACID345_RS13245 and ACID345_RS07125 and ACID345_RS13250 and ACID345_RS07130 and ACID345_RS13255.

superpathway of cytosolic glycolysis (plants), pyruvate dehydrogenase and TCA cycle
- NAD + CoA + 2-Oxoglutarate ⇌ NADH + CO2 + Succinyl-CoA in the cytosol. 2-Oxoglutarate dehydrogenase complex (EC 1.2.1.M9, 1.2.4.2, 1.8.1.4), encoded by ACID345_RS18140.

Styrene degradation
- H2O + Acrylamide → NH3 + Acrylate in the cytosol. AMID5 (EC 3.5.1.4), encoded by ACID345_RS09975.

Nucleotide Metabolism
- AMP + Triphosphate ⇌ ADP + PPi in the cytosol. adenylate kinase (Inorganic triphosphate), encoded by ACID345_RS16595 and ACID345_RS06420.

arsenic detoxification (mammals)
- Arsenite [cytosol] ⇌ Arsenite [extracellular space]. arsenite transporter via uniport, encoded by ACID345_RS18740.

superpathway of histidine, purine, and pyrimidine biosynthesis
- S-Dihydroorotate + Ubiquinone-8 → Orotate + Ubiquinol-8 in the cytosol. (S)-dihydroorotate:quinone oxidoreductase (EC 1.3.3.1, 1.3.5.2), encoded by ACID345_RS01975.

Transport, Outer Membrane Porin
- K+ [extracellular space] ⇌ K+ [cytosol]. Potassium uptake (EC 1.A.1.-.-), encoded by ACID345_RS09825 and ACID345_RS04700 and ACID345_RS21145.

sedoheptulose bisphosphate bypass
- ATP + Sedoheptulose7-phosphate ⇌ ADP + H+ + Sedoheptulose 1,7-bisphosphate in the cytosol. ATP:Sedoheptulose 7-phosphate 1-phosphotransferase (EC 2.7.1.11), encoded by ACID345_RS21215 and ACID345_RS08330.

pentose phosphate pathway (oxidative branch) I
- NADP + D-glucose-6-phosphate ⇌ NADPH + H+ + 6-phospho-D-glucono-1-5-lactone in the cytosol. D-glucose-6-phosphate:NADP+ 1-oxidoreductase (EC 1.1.1.363, 1.1.1.49), encoded by ACID345_RS14505.

Fatty acid activation
- ATP + CoA + octadecenoate → PPi + AMP + Octadecenoyl-CoA in the cytosol. fatty-acid--CoA ligase (octadecenoate), encoded by ACID345_RS14735 and ACID345_RS21035 and ACID345_RS03775 and ACID345_RS03420 and ACID345_RS25225 and ACID345_RS10710 and ACID345_RS15310.

Toluene degradation
- H2O + NADP + p-Hydroxybenzaldehyde → NADPH + 2 H+ + 4-Hydroxybenzoate in the cytosol. 4-Hydroxybenzaldehyde:NADP+ oxidoreductase (EC 1.2.1.7), no gene assigned.

Fatty acid synthesis
- 16 NADPH + 15 H+ + Acetoacetyl-ACP + 7 Malonyl-acyl-carrierprotein- → 8 H2O + 16 NADP + 7 CO2 + 7 ACP + Octadecanoyl-ACP in the cytosol. Fatty acid biosynthesis (n-C18:0), no gene assigned.

L-lysine biosynthesis I
- Pyruvate + L-Aspartate4-semialdehyde → 2 H2O + H+ + Dihydrodipicolinate in the cytosol. L-Aspartate-4-semialdehyde hydro-lyase (adding pyruvate and cyclizing) (EC 4.2.1.52), no gene assigned.

Lipids
- 12 NADPH + Acetyl-CoA + 17 H+ + 6 Malonyl-CoA → 5 H2O + 12 NADP + 7 CoA + 6 CO2 + Myristic acid in the cytosol. b-ketoacyl synthetase (n-C14:0), no gene assigned.